One subsystem of EMBL GEMs Streptomyces violens NRRL ISP 5597, a genome-scale metabolic model of Streptomyces violens NRRL ISP 5597: 4 reactions and 1 gene.
The model file names no subsystems; reactions are grouped by the subsystem or pathway that their identifiers have in BiGG, VMH, KEGG or MetaCyc, so a group may be only a fragment of its pathway.

reaction | equation | compartment | EC | gene rule | PMID
3  nucleotidase  3  AMP | H2O + 3'-AMP → Adenosine + Phosphate | cytosol | 3.1.3.6 | WP_030256267.1 | -
3  nucleotidase  3  UMP | H2O + 3'-UMP → Phosphate + Uridine | cytosol | 3.1.3.6 | WP_030256267.1 | -
3  nucleotidase  3  cMP | H2O + 3'-cmp → Cytidine + Phosphate | cytosol | 3.1.3.6 | WP_030256267.1 | -
3  nucleotidase  guanosine 3  phosphate | H2O + 3'-GMP → Guanosine + Phosphate | cytosol | 3.1.3.6 | WP_030256267.1 | -

Subsystem: Nucleotides and nucleic acids